AGORA2 Staphylococcus aureus ST228 18412: Unassigned
Organism: Staphylococcus aureus ST228 18412
5 reactions and 4 genes.

1. Propanoate:CoA ligase (AMP-forming) irreversible
   ATP + proton + Propionate -> Propinol adenylate + Diphosphate  (cytosol)
   Genes: Staphylococcus_aureus_ST228_18412__.RAST.CDS.1606

2. Propinol Adenylate:Coa Ligase (AMP-Forming) Ec:6.2.1.17 Ec:6.2.1.1
   Propinol adenylate + Coenzyme A <-> AMP + proton + Propanoyl-CoA  (cytosol)
   Genes: Staphylococcus_aureus_ST228_18412__.RAST.CDS.1606
   MetaNetX MNXR5630

3. ATP:(R)-Glycerate 3-Phosphotransferase Ec:2.7.1.31
   ATP + D-glycerate -> 3-Phospho-D-glycerate + ADP + proton  (cytosol)
   Genes: Staphylococcus_aureus_ST228_18412__.RAST.CDS.693 or Staphylococcus_aureus_ST228_18412__.RAST.CDS.2284
   MetaNetX MNXR2756

4. Isocitrate:NADP+ Oxidoreductase (Decarboxylating) Ec:1.1.1.42
   Isocitrate + Nicotinamide adenine dinucleotide phosphate <-> oxalatosuccinate(3-) + proton + Nicotinamide adenine dinucleotide phosphate - reduced  (cytosol)
   Genes: Staphylococcus_aureus_ST228_18412__.RAST.CDS.1567
   KEGG R01899; MetaNetX MNXR105340

5. Oxalosuccinate:NADP+ Oxidoreductase (Decarboxylating) Ec:1.1.1.42
   oxalatosuccinate(3-) + proton -> 2-Oxoglutarate + Carbon dioxide  (cytosol)
   Genes: Staphylococcus_aureus_ST228_18412__.RAST.CDS.1567
   KEGG R00268; MetaNetX MNXR105305